Terpenoid backbone biosynthesis in Homo sapiens
Subsystem of HepG2 (ecModels, cell_lines), a genome-scale metabolic model of Homo sapiens. It holds 16 reactions and 13 genes.

reaction | equation | compartment | EC | gene rule | PMID
HMR_1573 | acetoacetyl-CoA + acetyl-CoA + H2O -> CoA + HMG-CoA | mitochondria | 2.3.3.10 | HMGCS1 | -
HMR_6901 | farnesyl-PP + 7 isopentenyl-pPP -> all-trans-decaprenyl-diphosphate + 7 PPi | cytosol | 2.5.1.91 | PDSS1 or PDSS2 | -
HMR_6903 | 4-hydroxybenzoate + all-trans-decaprenyl-diphosphate -> 3-decaprenyl-4-hydroxybenzoate + PPi | mitochondria | 2.5.1.39 | COQ2 | -
HMR_6904 | 3-decaprenyl-4-hydroxybenzoate + H+ + NADPH + O2 -> 3,4-dihydroxy-5-all-trans-decaprenylbenzoate + H2O + NADP+ | mitochondria | 1.14.13.- | COQ6 | -
HMR_6905 | 3,4-dihydroxy-5-all-trans-decaprenylbenzoate + SAM -> 3-methoxy-4-hydroxy-5-all-trans-decaprenylbenzoate + SAH | mitochondria | 2.1.1.114 | COQ3 | -
HMR_6906 | 3-methoxy-4-hydroxy-5-all-trans-decaprenylbenzoate -> 2-methoxy-6-(all-trans-decaprenyl)phenol + CO2 | mitochondria | 4.1.1.- | - | -
HMR_6907: HMR 6907 | 2-methoxy-6-(all-trans-decaprenyl)phenol + 3 H+ + NADPH + O2 -> 2-methoxy-6-all trans-decaprenyl-2-methoxy-1,4-benzoquinol + H2O + NADP+ | mitochondria | 1.14.13.- | COQ6 | -
HMR_6908: 2-Methoxy-6-Polyprenyl-1, 4-Benzoquinol Methylase | 2-methoxy-6-all trans-decaprenyl-2-methoxy-1,4-benzoquinol + SAM -> 6-methoxy-3-methyl-2-all-trans-decaprenyl-1,4-benzoquinol + SAH | mitochondria | 2.1.1.201 | COQ5 | -
HMR_6909: HMR 6909 | 6-methoxy-3-methyl-2-all-trans-decaprenyl-1,4-benzoquinol + H+ + NADPH + O2 -> 3-demethylubiquinol-10 + H2O + NADP+ | mitochondria | 1.14.-.- | COQ7 | -
HMR_6910: 3-Demethylubiquinol 3-O-Methyltransferase | 3-demethylubiquinol-10 + SAM -> 2 H+ + SAH + ubiquinol | mitochondria | 2.1.1.64 | COQ3 | -
HMR_7165 | cysteine -> [protein]-L-cysteine + H2O | cytosol | - | - | -
HMR_7166 | [protein]-L-cysteine + farnesyl-PP -> PPi + S-farnesyl-protein | cytosol | 2.5.1.58 | CHURC1-FNTB or FNTA or FNTB | -
HMR_7167 | H2O + S-farnesyl-protein -> [protein C terminal]-S-farnesyl-L-cysteine | cytosol | 3.4.22.- | - | -
HMR_7168 | [protein C terminal]-S-farnesyl-L-cysteine + SAM -> [protein C terminal]-S-farnesyl-L-cysteine-methyl ester + SAH | cytosol | 2.1.1.100 | ICMT | -
HMR_7169 | [protein C terminal]-S-farnesyl-L-cysteine-methyl ester + H2O -> farnesylcysteine | cytosol | - | - | -
HMR_7170 | farnesylcysteine + H2O + O2 -> 2-trans,6-trans-farnesal + cysteine + H2O2 | cytosol | 1.8.3.5, 1.8.3.6 | PCYOX1 | -

Genes: HMGCS1, PDSS1, PDSS2, COQ2, COQ6, COQ3, COQ5, COQ7, CHURC1-FNTB, FNTA, FNTB, ICMT, PCYOX1